MapMan bin: Protein biosynthesis > organelle machinery > mitochondrial ribosome biogenesis > large ribosomal subunit proteome > component uL6m
Species: Manihot esculenta
Database: MapMan bin assignment (MapMan store resource 540)
Identifier: 17.6.1.2.6
Parent bin: Protein biosynthesis > organelle machinery > mitochondrial ribosome biogenesis > large ribosomal subunit proteome

Genes assigned to this bin (1):
- LOC110600918 (60S ribosomal protein L6, mitochondrial)
